One subsystem of EMBL GEMs Paraburkholderia xenovorans LB400, a genome-scale metabolic model of Paraburkholderia xenovorans LB400: 107 reactions and 7 genes.
The model file names no subsystems; reactions are grouped by the subsystem or pathway that their identifiers have in BiGG, VMH, KEGG or MetaCyc, so a group may be only a fragment of its pathway.

reaction | equation | compartment | EC | gene rule | PMID
3 hydroxyphenylacetic acid transport via diffusion extracellular to periplasm | 3 Hydroxyphenylacetic acid [extracellular space] <=> 3 Hydroxyphenylacetic acid [periplasm] | several | - | WP_011490270.1 | -
4-aminobutyrate transport via diffusion (extracellular to periplasm) | 4-Aminobutanoate [extracellular space] <=> 4-Aminobutanoate [periplasm] | several | - | - | -
N-Acetyl-D-glucosamine transport via diffusion (extracellular to periplasm) | N-Acetyl-D-glucosamine [extracellular space] <=> N-Acetyl-D-glucosamine [periplasm] | several | - | - | -
O-Acetyl-L-serine transport via diffusion (extracellular to periplasm) | O-Acetyl-L-serine [extracellular space] <=> O-Acetyl-L-serine [periplasm] | several | - | - | -
Acetate transport via diffusion (extracellular to periplasm) | Acetate [extracellular space] <=> Acetate [periplasm] | several | - | WP_007175919.1 or WP_007179123.1 | -
Adenine transport via diffusion (extracellular to periplasm) | Adenine [extracellular space] <=> Adenine [periplasm] | several | - | - | -
Alpha-ketoglutarate transport via diffusion (extracellular to periplasm) | 2-Oxoglutarate [extracellular space] <=> 2-Oxoglutarate [periplasm] | several | - | - | -
Allantoin transport via diffusion (extracellular to periplasm) | Allantoin [extracellular space] <=> Allantoin [periplasm] | several | - | - | -
L-arabinose transport via diffusion (extracellular to periplasm) | L-Arabinose [extracellular space] <=> L-Arabinose [periplasm] | several | - | - | -
Arsenite transport via diffusion (extracellular to periplasm) | Arsenite [extracellular space] <=> Arsenite [periplasm] | several | - | - | -
Butanesulfonate transport via diffusion (extracellular to periplasm) | Butanesulfonate [extracellular space] <=> Butanesulfonate [periplasm] | several | - | WP_007175919.1 or WP_007179123.1 | -
Butyrate transport via diffusion (extracellular to periplasm) | Butyrate (n-C4:0) [extracellular space] <=> Butyrate (n-C4:0) [periplasm] | several | - | WP_007175919.1 or WP_007179123.1 | -
Calcium (Ca+2) transport via diffusion (extracellular to periplasm) | Calcium [extracellular space] <=> Calcium [periplasm] | several | 3.6.3.8 | WP_007175919.1 or WP_007179123.1 | -
Cadmium (Cd+2) transport via diffusion (extracellular to periplasm) | Cadmium [extracellular space] <=> Cadmium [periplasm] | several | - | WP_007175919.1 or WP_007179123.1 | -
Choline transport via diffusion (extracellular to periplasm) | Choline [extracellular space] <=> Choline [periplasm] | several | - | - | -
Citrate transport via diffusion (extracellular to periplasm) | Citrate [extracellular space] <=> Citrate [periplasm] | several | - | - | -
Cellobiose transport transport via diffusion extracellular to periplasm | Cellobiose [extracellular space] <=> Cellobiose [periplasm] | several | - | WP_011490270.1 | -
Cellobiose transport via permease | Cellobiose [periplasm] => Cellobiose [cytosol] | several | - | - | -
Chloride (Cl-1) transport via diffusion (extracellular to periplasm) | Chloride [extracellular space] <=> Chloride [periplasm] | several | - | WP_007175919.1 or WP_007179123.1 | -
CO2 transport via diffusion (extracellular to periplasm) | CO2 [extracellular space] <=> CO2 [periplasm] | several | - | WP_007175919.1 or WP_007179123.1 | -
Cobalt (Co+2) transport via diffusion (extracellular to periplasm) | Co2+ [extracellular space] <=> Co2+ [periplasm] | several | - | WP_007175919.1 or WP_007179123.1 | -
L-carnitine transport via diffusion (extracellular to periplasm) | L-Carnitine [extracellular space] <=> L-Carnitine [periplasm] | several | - | - | -
Copper (Cu+2) transport via diffusion (extracellular to periplasm) | Cu2+ [extracellular space] <=> Cu2+ [periplasm] | several | - | WP_007175919.1 or WP_007179123.1 | -
Copper (Cu+1) transport via diffusion (extracellular to periplasm) | Cu+ [extracellular space] <=> Cu+ [periplasm] | several | - | WP_007175919.1 or WP_007179123.1 | -
D-arabinose transport via diffusion (extracellular to periplasm) | D Arabinose [extracellular space] <=> D Arabinose [periplasm] | several | - | WP_011490270.1 | -
Decanoate transport via diffusion (extracellular to periplasm) | Decanoate (n-C10:0) [extracellular space] <=> Decanoate (n-C10:0) [periplasm] | several | - | - | -
D-lactate transport via diffusion (extracellular to periplasm) | D-Lactate [extracellular space] <=> D-Lactate [periplasm] | several | - | - | -
Ethanesulfonate transport via diffusion (extracellular to periplasm) | Ethanesulfonate [extracellular space] <=> Ethanesulfonate [periplasm] | several | - | WP_007175919.1 or WP_007179123.1 | -
Ethanol transport via diffusion (extracellular to periplasm) | Ethanol [extracellular space] <=> Ethanol [periplasm] | several | - | WP_007175919.1 or WP_007179123.1 | -
Iron (II) transport via diffusion (extracellular to periplasm) | Fe2+ [extracellular space] <=> Fe2+ [periplasm] | several | - | WP_007175919.1 or WP_007179123.1 | -
Iron (III) transport via diffusion (extracellular to periplasm) | Fe3+ [extracellular space] <=> Fe3+ [periplasm] | several | - | WP_007175919.1 or WP_007179123.1 | -
Formate transport via diffusion (extracellular to periplasm) | Formate [extracellular space] <=> Formate [periplasm] | several | - | WP_007175919.1 or WP_007179123.1 | -
Fumarate transport via diffusion (extracellular to periplasm) | Fumarate [extracellular space] <=> Fumarate [periplasm] | several | - | - | -
Glycero-3-phosphocholine transport via diffusion (extracellular to periplasm) | Sn-Glycero-3-phosphocholine [extracellular space] <=> Sn-Glycero-3-phosphocholine [periplasm] | several | - | - | -
Glycero-3-phospho-1-inositol transport via diffusion (extracellular to periplasm) | Sn-Glycero-3-phospho-1-inositol [extracellular space] <=> Sn-Glycero-3-phospho-1-inositol [periplasm] | several | - | - | -
Glycerophosphserine transport via diffusion (extracellular to periplasm) | Glycerophosphoserine [extracellular space] <=> Glycerophosphoserine [periplasm] | several | - | - | -
D-galactonate transport via diffusion (extracellular to periplasm) | D-Galactonate [extracellular space] <=> D-Galactonate [periplasm] | several | - | - | -
D-galactarte transport via diffusion (extracellular to periplasm) | D-Galactarate [extracellular space] <=> D-Galactarate [periplasm] | several | - | - | -
D-galacturonate transport via diffusion (extracellular to periplasm) | D-Galacturonate [extracellular space] <=> D-Galacturonate [periplasm] | several | - | WP_007175919.1 or WP_007179123.1 | -
D-glucarate transport via diffusion (extracellular to periplasm) | D-Glucarate [extracellular space] <=> D-Glucarate [periplasm] | several | - | - | -
Glucose transport via diffusion (extracellular to periplasm) | D-Glucose [extracellular space] <=> D-Glucose [periplasm] | several | - | WP_040124823.1 | -
D-glucuronat transport via diffusion (extracellular to periplasm) | D-Glucuronate [extracellular space] <=> D-Glucuronate [periplasm] | several | - | WP_007175919.1 or WP_007179123.1 | -
L-glutamine transport via diffusion (extracellular to periplasm) | L-Glutamine [extracellular space] <=> L-Glutamine [periplasm] | several | - | - | -
L-glutamate transport via diffusion (extracellular to periplasm) | L-Glutamate [extracellular space] <=> L-Glutamate [periplasm] | several | - | WP_040124491.1 | -
Glycine betaine transport via diffusion (extracellular to periplasm) | Glycine betaine [extracellular space] <=> Glycine betaine [periplasm] | several | - | - | -
Glycerol-2-phosphate transport via diffusion (extracellular to periplasm) | Glycerol 2-phosphate [extracellular space] <=> Glycerol 2-phosphate [periplasm] | several | - | - | -
D-glycerate transport via diffusion (extracellular to periplasm) | (R)-Glycerate [extracellular space] <=> (R)-Glycerate [periplasm] | several | - | - | -
Glycolate transport via diffusion (extracellular to periplasm) | Glycolate [extracellular space] <=> Glycolate [periplasm] | several | - | - | -
Glycerol transport via diffusion (extracellular to periplasm) | Glycerol [extracellular space] <=> Glycerol [periplasm] | several | - | WP_007175919.1 or WP_007179123.1 or WP_040124823.1 | -
Glycine transport via diffusion (extracellular to periplasm) | Glycine [extracellular space] <=> Glycine [periplasm] | several | - | WP_040124491.1 | -
H2O transport via diffusion (extracellular to periplasm) | H2O [extracellular space] <=> H2O [periplasm] | several | - | WP_007175919.1 or WP_007179123.1 or WP_011489488.1 (can also be spontaneous) | -
Hydrogen transport via diffusion (extracellular to periplasm) | H2 [extracellular space] <=> H2 [periplasm] | several | - | WP_007175919.1 or WP_007179123.1 | -
3-hydroxycinnamic acid transport via diffusion (extracellular to periplasm) | 3-hydroxycinnamic acid [extracellular space] <=> 3-hydroxycinnamic acid [periplasm] | several | - | - | -
3-(3-hydroxyphenyl)propionate transport via diffusion (extracellular to periplasm) | 3-(3-hydroxy-phenyl)propionate [extracellular space] <=> 3-(3-hydroxy-phenyl)propionate [periplasm] | several | - | - | -
Proton transport via diffusion (extracellular to periplasm) | H+ [extracellular space] <=> H+ [periplasm] | several | - | WP_007175919.1 or WP_007179123.1 | -
Hexanoate transport via diffusion (extracellular to periplasm) | Hexanoate (n-C6:0) [extracellular space] <=> Hexanoate (n-C6:0) [periplasm] | several | - | - | -
Hypoxanthine transport via diffusion (extracellular to periplasm) | Hypoxanthine [extracellular space] <=> Hypoxanthine [periplasm] | several | - | WP_007175919.1 or WP_007179123.1 | -
Citrate transport via diffusion extracellular to periplasm | Isocitrate [extracellular space] <=> Isocitrate [periplasm] | several | - | - | -
L-isoleucine transport via diffusion (extracellular to periplasm) | L-Isoleucine [extracellular space] <=> L-Isoleucine [periplasm] | several | - | WP_007175919.1 or WP_007179123.1 | -
Isethionate transport via diffusion (extracellular to periplasm) | Isethionic acid [extracellular space] <=> Isethionic acid [periplasm] | several | - | WP_007175919.1 or WP_007179123.1 | -
Potassium transport via diffusion (extracellular to periplasm) | Potassium [extracellular space] <=> Potassium [periplasm] | several | - | WP_007175919.1 or WP_007179123.1 | -
L-alanyl-D-glutamate transport via diffusion (extracellular to periplasm) | L-alanine-D-glutamate [extracellular space] <=> L-alanine-D-glutamate [periplasm] | several | - | - | -
L-alanyl-L-glutamate transport via diffusion (extracellular to periplasm) | L-alanine-L-glutamate [extracellular space] <=> L-alanine-L-glutamate [periplasm] | several | - | - | -
L-leucine transport via diffusion (extracellular to periplasm) | L-Leucine [extracellular space] <=> L-Leucine [periplasm] | several | - | WP_007175919.1 or WP_007179123.1 | -
L-lactate transport via diffusion (extracellular to periplasm) | L-Lactate [extracellular space] <=> L-Lactate [periplasm] | several | - | - | -
L-lysine transport via diffusion (extracellular to periplasm) | L-Lysine [extracellular space] <=> L-Lysine [periplasm] | several | - | WP_007175919.1 or WP_007179123.1 | -
D-Malate transport via diffusion (extracellular to periplasm) | D-Malate [extracellular space] <=> D-Malate [periplasm] | several | - | - | -
Melibiose transport via diffusion (extracellular to periplasm) | Melibiose [extracellular space] <=> Melibiose [periplasm] | several | - | - | -
Methanol transport via diffusion (extracellular to periplasm) | Methanol [extracellular space] <=> Methanol [periplasm] | several | - | WP_007175919.1 or WP_007179123.1 | -
Magnesium (Mg+2) transport via diffusion (extracellular to periplasm) | Magnesium [extracellular space] <=> Magnesium [periplasm] | several | - | WP_007175919.1 or WP_007179123.1 | -
Manganese (Mn+2) transport via diffusion (extracellular to periplasm) | Mn2+ [extracellular space] <=> Mn2+ [periplasm] | several | - | WP_007175919.1 or WP_007179123.1 | -
Molybdate transport via diffusion (extracellular to periplasm) | Molybdate [extracellular space] <=> Molybdate [periplasm] | several | - | WP_007175919.1 or WP_007179123.1 | -
Methanesulfonate transport via diffusion (extracellular to periplasm) | Methanesulfonate [extracellular space] <=> Methanesulfonate [periplasm] | several | - | WP_007175919.1 or WP_007179123.1 | -
Sodium transport via diffusion (extracellular to periplasm) | Sodium [extracellular space] <=> Sodium [periplasm] | several | - | WP_007175919.1 or WP_007179123.1 | -
Ammonia transport via diffusion (extracellular to periplasm) | Ammonium [extracellular space] <=> Ammonium [periplasm] | several | - | WP_007175919.1 or WP_007179123.1 (can also be spontaneous) | -
Nickel transport via diffusion (extracellular to periplasm) | Nickel [extracellular space] <=> Nickel [periplasm] | several | - | WP_007175919.1 or WP_007179123.1 | -
Nitrite transport via diffusion (extracellular to periplasm) | Nitrite [extracellular space] <=> Nitrite [periplasm] | several | - | WP_007175919.1 or WP_007179123.1 | -
Nitrate transport via diffusion (extracellular to periplasm) | Nitrate [extracellular space] <=> Nitrate [periplasm] | several | - | WP_007175919.1 or WP_007179123.1 | -
Oxaloacetate transport via diffusion extracellular to periplasm | Oxaloacetate [extracellular space] <=> Oxaloacetate [periplasm] | several | 5.3.2.2 | - | -
Octanoate transport via diffusion (extracellular to periplasm) | Octanoate (n-C8:0) [extracellular space] <=> Octanoate (n-C8:0) [periplasm] | several | - | - | -
Ornithine transport via diffusion (extracellular to periplasm) | Ornithine [extracellular space] <=> Ornithine [periplasm] | several | - | - | -
Orotate transport via diffusion (extracellular to periplasm) | Orotate [extracellular space] <=> Orotate [periplasm] | several | - | - | -
Phenethylacetaldehyde transport via diffusion (extracellular to periplasm) | Phenylacetaldehyde [extracellular space] <=> Phenylacetaldehyde [periplasm] | several | - | - | -
L-phenylalanine transport via diffusion (extracellular to periplasm) | L-Phenylalanine [extracellular space] <=> L-Phenylalanine [periplasm] | several | - | - | -
Phosphate transport via diffusion (extracellular to periplasm) | Phosphate [extracellular space] <=> Phosphate [periplasm] | several | - | WP_007175919.1 or WP_007179123.1 | -
Propionate transport via diffusion | Propionate (n-C3:0) [extracellular space] <=> Propionate (n-C3:0) [periplasm] | several | - | WP_007175919.1 or WP_007179123.1 | -
L-Prolinylglycine transport via diffusion (extracellular to periplasm) | L-Prolinylglycine [extracellular space] <=> L-Prolinylglycine [periplasm] | several | - | - | -
Putrescine transport via diffusion (extracellular to periplasm) | Putrescine [extracellular space] <=> Putrescine [periplasm] | several | - | - | -
Pyruvate transport via diffusion (extracellular to periplasm) | Pyruvate [extracellular space] <=> Pyruvate [periplasm] | several | - | WP_007175919.1 or WP_007179123.1 | -
Quinate transport via diffusion (extracellular to periplasm) | Quinate [extracellular space] <=> Quinate [periplasm] | several | - | - | -
Raffinose transport transport via diffusion extracellular to periplasm | Raffinose [extracellular space] <=> Raffinose [periplasm] | several | - | WP_011490270.1 | -
Ribose transport via diffusion (extracellular to periplasm) | D-Ribose [extracellular space] <=> D-Ribose [periplasm] | several | - | - | -
Salmochelin SX via diffusion extracellular to periplasm | Salmochelin-SX [extracellular space] <=> Salmochelin-SX [periplasm] | several | - | - | -
Shikimate transport via diffusion (extracellular to periplasm) | Shikimate [extracellular space] <=> Shikimate [periplasm] | several | - | - | -
Sulfite transport via diffusion (extracellular to periplasm) | Sulfite [extracellular space] <=> Sulfite [periplasm] | several | - | WP_007175919.1 or WP_007179123.1 | -
Sulfate transport via diffusion (extracellular to periplasm) | Sulfate [extracellular space] <=> Sulfate [periplasm] | several | - | WP_007175919.1 or WP_007179123.1 | -
Sulfoaceate transport via diffusion (extracellular to periplasm) | Sulfoacetate [extracellular space] <=> Sulfoacetate [periplasm] | several | - | WP_007175919.1 or WP_007179123.1 | -
Tartrate transport via diffusion (extracellular to periplasm) | L-tartrate [extracellular space] <=> L-tartrate [periplasm] | several | - | - | -
Taurine transport via diffusion (extracellular to periplasm) | Taurine [extracellular space] <=> Taurine [periplasm] | several | - | WP_007175919.1 or WP_007179123.1 | -
L-tryptophan transport via diffusion (extracellular to periplasm) | L-Tryptophan [extracellular space] <=> L-Tryptophan [periplasm] | several | - | - | -
Thiosulfate transport via diffusion (extracellular to periplasm) | Thiosulfate [extracellular space] <=> Thiosulfate [periplasm] | several | - | WP_007175919.1 or WP_007179123.1 | -
L-tyrosine transport via diffusion (extracellular to periplasm) | L-Tyrosine [extracellular space] <=> L-Tyrosine [periplasm] | several | - | - | -
Uracil transport via diffusion (extracellular to periplasm) | Uracil [extracellular space] <=> Uracil [periplasm] | several | - | - | -
Urea transport via diffusion (extracellular to periplasm) | Urea [extracellular space] <=> Urea [periplasm] | several | - | WP_011491519.1 | -
L-valine transport via diffusion (extracellular to periplasm) | L-Valine [extracellular space] <=> L-Valine [periplasm] | several | - | WP_007175919.1 or WP_007179123.1 | -
D-xylose transport via diffusion (extracellular to periplasm) | D-Xylose [extracellular space] <=> D-Xylose [periplasm] | several | - | - | -
Zinc (Zn+2) transport via diffusion (extracellular to periplasm) | Zinc [extracellular space] <=> Zinc [periplasm] | several | - | WP_007175919.1 or WP_007179123.1 | -

Subsystem: Transport, Outer Membrane Porin